Pentose phosphate pathway in Luteimonas yindakuii

Class: Carbohydrate degradation. Proteins placed by automatic annotation (unreviewed entries).

Sub-pathway: D-ribose 5-phosphate from D-ribulose 5-phosphate (non-oxidative stage)
Step 1 of 1: ribose-5-phosphate isomerase (EC 5.3.1.6). Genes: rpiA (E4582_00020, A0A4Z1RGR2)
  aldehydo-D-ribose 5-phosphate = D-ribulose 5-phosphate [RHEA:14657]

Sub-pathway: D-glyceraldehyde 3-phosphate and beta-D-fructose 6-phosphate from D-ribose 5-phosphate and D-xylulose 5-phosphate (non-oxidative stage)
Step 2 of 3: transaldolase (EC 2.2.1.2). Genes: E4582_09535 (A0A4Z1RJT4)
  D-sedoheptulose 7-phosphate + D-glyceraldehyde 3-phosphate = D-erythrose 4-phosphate + beta-D-fructose 6-phosphate [RHEA:17053]

Sub-pathway: D-ribulose 5-phosphate from D-glucose 6-phosphate (oxidative stage)
Step 1 of 3: glucose-6-phosphate dehydrogenase (NADP(+)) (EC 1.1.1.49); glucose-6-phosphate dehydrogenase [NAD(P)(+)] (EC 1.1.1.363). Genes: zwf (E4582_04910, A0A4Z1R3D2)
  D-glucose 6-phosphate + NADP(+) = 6-phospho-D-glucono-1,5-lactone + NADPH + H(+) [RHEA:15841]
Step 2 of 3: 6-phosphogluconolactonase (EC 3.1.1.31). Genes: pgl (E4582_04920, A0A4Z1RKR2)
  6-phospho-D-glucono-1,5-lactone + H2O = 6-phospho-D-gluconate + H(+) [RHEA:12556]

Not placed at a step:
Other members. Genes: gnd (E4582_10300, A0A4Z1RG12)
